MapMan bin: Protein homeostasis > proteolysis > threonine-type peptidase activities
Species: Chenopodium quinoa
Database: MapMan bin assignment (PLAZA 5.0)
Identifier: 19.4.4
Parent bin: Protein homeostasis > proteolysis
Child terms with annotated genes: Protein homeostasis > proteolysis > threonine-type peptidase activities > T3-class gamma-glutamyl transpeptidase (GGT) (4)

Protein homeostasis > proteolysis > threonine-type peptidase activities > T3-class gamma-glutamyl transpeptidase (GGT) (4):
- AUR62018867
- AUR62021356
- AUR62041374
- LOC110692315 (gamma-glutamyltranspeptidase 3-like)
